Organism: Candidatus Accumulibacter aalborgensis. Proteins placed by automatic annotation (unreviewed entries).

Sub-pathway: 7,8-diaminononanoate from 8-amino-7-oxononanoate (SAM route)
Step 1 of 1: adenosylmethionine--8-amino-7-oxononanoate transaminase (EC 2.6.1.62). Genes: bioA (ACCAA_410007, A0A1A8XS02)
  (8S)-8-amino-7-oxononanoate + S-adenosyl-L-methionine = S-adenosyl-4-methylsulfanyl-2-oxobutanoate + (7R,8S)-7,8-diammoniononanoate [RHEA:16861]

Sub-pathway: biotin from 7,8-diaminononanoate
Step 1 of 2: dethiobiotin synthase (EC 6.3.3.3). Genes: bioD (ACCAA_410003, A0A1A8XQ09)
  (7R,8S)-7,8-diammoniononanoate + CO2 + ATP = (4R,5S)-dethiobiotin + ADP + phosphate + 3 H(+) [RHEA:15805]
Step 2 of 2: biotin synthase (EC 2.8.1.6). Genes: bioB (ACCAA_1010021, A0A1A8XFB7)
  (4R,5S)-dethiobiotin + (sulfur carrier)-SH + 2 reduced [2Fe-2S]-[ferredoxin] + 2 S-adenosyl-L-methionine = (sulfur carrier)-H + biotin + 2 5'-deoxyadenosine + 2 L-methionine + 2 oxidized [2Fe-2S]-[ferredoxin] [RHEA:22060]

Not placed at a step:
Member: malonyl-[acyl-carrier protein] O-methyltransferase (EC 2.1.1.197). Genes: bioC (ACCAA_1010022, A0A1A8XDZ5), bioC (ACCAA_410004, A0A1A8XRF4)
  malonyl-[ACP] + S-adenosyl-L-methionine = malonyl-[ACP] methyl ester + S-adenosyl-L-homocysteine [RHEA:17105]
Member: 8-amino-7-oxononanoate synthase (EC 2.3.1.47). Genes: bioF (ACCAA_410006, A0A1A8XQ13)
  6-carboxyhexanoyl-[ACP] + L-alanine + H(+) = (8S)-8-amino-7-oxononanoate + holo-[ACP] + CO2 [RHEA:42288]

Pathway: biotin biosynthesis (cofactor biosynthesis) in Candidatus Accumulibacter aalborgensis.
